Protein lipoylation via exogenous pathway in Hyaloscypha variabilis F

Class: Protein modification. Proteins placed by automatic annotation (unreviewed entries).

Other members. Genes: L207DRAFT_520441 (A0A2J6QUW1)
